Organism: Lodderomyces metapsilosis. Proteins placed by automatic annotation (unreviewed entries).

Member: tRNA carboxymethyluridine synthase (EC 2.3.1.311). Genes: I9W82_001274 (A0A8H8DDP3)
  uridine(34) in tRNA + acetyl-CoA + S-adenosyl-L-methionine + H2O = 5-(carboxymethyl)uridine(34) in tRNA + 5'-deoxyadenosine + L-methionine + CoA + 2 H(+) [RHEA:61020]
Other members. Genes: NCS6 (I9W82_003649, A0A8H7ZFA6), I9W82_003641 (A0A8H7ZH17), I9W82_003430 (A0A8H7ZHG0), I9W82_003715 (A0A8H7ZHN2), I9W82_002612 (A0A8H7ZIN6), NCS2 (I9W82_000081, A0A8H7ZKS3), URM1 (I9W82_005046, A0A8H8D8S6), I9W82_001182 (A0A8H8DDL7)

Pathway: 5-methoxycarbonylmethyl-2-thiouridine-tRNA biosynthesis (trna modification) in Lodderomyces metapsilosis.
